Pathway: Monobactam biosynthesis - Plantactinospora sp. BB1
KEGG pathway plat00261
Organism: Plantactinospora sp. BB1 (Prokaryotes > Bacteria > Actinomycetota > Plantactinospora)
The steps and any description are KEGG's general ones. This genome's genes are matched to them by orthology.
Class: Metabolism > Biosynthesis of other secondary metabolites

[Reactions]
L-4-Hydroxyphenylglycine + L-Arginine + L-Serine => Nocardicin G. 5 ATP + 3 L-4-Hydroxyphenylglycine + L-Arginine + L-Serine + H2O <=> 5 AMP + 5 Diphosphate + Nocardicin G + L-4-Hydroxyphenylglycyl-L-arginine (R10880). Catalysed by MbtH protein: C6W10_00790, C6W10_01580, C6W10_05925, C6W10_19750, C6W10_35860.
L-Aspartate => 4-Phospho-L-aspartate. ATP + L-Aspartate <=> ADP + 4-Phospho-L-aspartate (R00480, EC 2.7.2.4). Catalysed by aspartate kinase: C6W10_06865.
Sulfate => Adenylyl sulfate. ATP + Sulfate <=> Diphosphate + Adenylyl sulfate (R00529, EC 2.7.7.4). Catalysed by sulfate adenylyltransferase subunit 1: C6W10_09445; sulfate adenylyltransferase subunit 2: C6W10_09440; sulfate adenylyltransferase: cysC (C6W10_23870).
Pyruvate + L-Aspartate 4-semialdehyde => (2S,4S)-4-Hydroxy-2,3,4,5-tetrahydrodipicolinate. L-Aspartate 4-semialdehyde + Pyruvate <=> (2S,4S)-4-Hydroxy-2,3,4,5-tetrahydrodipicolinate + H2O (R10147, EC 4.3.3.7). Catalysed by 4-hydroxy-tetrahydrodipicolinate synthase: dapA (C6W10_14620), C6W10_33380.
(2S,4S)-4-Hydroxy-2,3,4,5-tetrahydrodipicolinate => 2,3,4,5-Tetrahydrodipicolinate. 2,3,4,5-Tetrahydrodipicolinate + NAD+ + H2O <=> (2S,4S)-4-Hydroxy-2,3,4,5-tetrahydrodipicolinate + NADH + H+ (R04198, EC 1.17.1.8). Catalysed by 4-hydroxy-tetrahydrodipicolinate reductase: C6W10_14545.
(2S,4S)-4-Hydroxy-2,3,4,5-tetrahydrodipicolinate => 2,3,4,5-Tetrahydrodipicolinate. 2,3,4,5-Tetrahydrodipicolinate + NADP+ + H2O <=> (2S,4S)-4-Hydroxy-2,3,4,5-tetrahydrodipicolinate + NADPH + H+ (R04199, EC 1.17.1.8). Catalysed by 4-hydroxy-tetrahydrodipicolinate reductase: C6W10_14545.

[Other genes on the map]
C6W10_06870: aspartate-semialdehyde dehydrogenase [K00133; EC 1.2.1.11]
C6W10_22235: aspartate-semialdehyde dehydrogenase [K00133; EC 1.2.1.11]
